Terpenoid backbone biosynthesis - Wolinella succinogenes
KEGG pathway wsu00900
Organism: Wolinella succinogenes (Prokaryotes > Bacteria > Campylobacterota > Wolinella)
Projected from a reference pathway through KEGG orthologs, so not all of it need apply to this organism.
Class: Metabolism > Metabolism of terpenoids and polyketides

Terpenoids, also known as isoprenoids, are a large class of natural products consisting of isoprene (C5) units. There are two biosynthetic pathways, the mevalonate pathway and the non-mevalonate pathway or the MEP/DOXP pathway, for the terpenoid building blocks: isopentenyl diphosphate (IPP) and dimethylallyl diphosphate (DMAPP). The action of prenyltransferases then generates higher-order building blocks: geranyl diphosphate (GPP), farsenyl diphosphate (FPP), and geranylgeranyl diphosphate (GGPP), which are the precursors of monoterpenoids (C10), sesquiterpenoids (C15), and diterpenoids (C20), respectively. Condensation of these building blocks gives rise to the precursors of sterols (C30) and carotenoids (C40). The MEP/DOXP pathway is absent in higher animals and fungi, but in green plants the MEP/DOXP and mevalonate pathways co-exist in separate cellular compartments. The MEP/DOXP pathway, operating in the plastids, is responsible for the formation of essential oil monoterpenes and linalyl acetate, some sesquiterpenes, diterpenes, and carotenoids and phytol. The mevalonate pathway, operating in the cytosol, gives rise to triterpenes, sterols, and most sesquiterpenes.

[C5 isoprenoid biosynthesis, non-mevalonate pathway (module M00096, partly present)]
(1) D-Glyceraldehyde 3-phosphate + Pyruvate <=> 1-Deoxy-D-xylulose 5-phosphate. Pyruvate + D-Glyceraldehyde 3-phosphate <=> 1-Deoxy-D-xylulose 5-phosphate + CO2 (R05636, EC 2.2.1.7). Catalysed by 1-deoxy-D-xylulose-5-phosphate synthase: WS1996.
(2) 1-Deoxy-D-xylulose 5-phosphate => 2-C-Methyl-D-erythritol 4-phosphate. 2-C-Methyl-D-erythritol 4-phosphate + NADP+ <=> 1-Deoxy-D-xylulose 5-phosphate + NADPH + H+ (R05688, EC 1.1.1.267). Catalysed by 1-deoxy-D-xylulose-5-phosphate reductoisomerase: WS0812.
(3) 2-C-Methyl-D-erythritol 4-phosphate => 4-(Cytidine 5'-diphospho)-2-C-methyl-D-erythritol. 2-C-Methyl-D-erythritol 4-phosphate + CTP <=> 4-(Cytidine 5'-diphospho)-2-C-methyl-D-erythritol + Diphosphate (R05633, EC 2.7.7.60). Catalysed by 2-C-methyl-D-erythritol 4-phosphate cytidylyltransferase / 2-C-methyl-D-erythritol 2,4-cyclodiphosphate synthase: WS1940.
(4) 4-(Cytidine 5'-diphospho)-2-C-methyl-D-erythritol => 2-Phospho-4-(cytidine 5'-diphospho)-2-C-methyl-D-erythritol. 4-(Cytidine 5'-diphospho)-2-C-methyl-D-erythritol + ATP <=> 2-Phospho-4-(cytidine 5'-diphospho)-2-C-methyl-D-erythritol + ADP (R05634, EC 2.7.1.148). Catalysed by 4-diphosphocytidyl-2-C-methyl-D-erythritol kinase: WS0881.
(5) 2-Phospho-4-(cytidine 5'-diphospho)-2-C-methyl-D-erythritol => 2-C-Methyl-D-erythritol 2,4-cyclodiphosphate. 2-Phospho-4-(cytidine 5'-diphospho)-2-C-methyl-D-erythritol <=> 2-C-Methyl-D-erythritol 2,4-cyclodiphosphate + CMP (R05637, EC 4.6.1.12). Catalysed by 2-C-methyl-D-erythritol 4-phosphate cytidylyltransferase / 2-C-methyl-D-erythritol 2,4-cyclodiphosphate synthase: WS1940.
(6) 2-C-Methyl-D-erythritol 2,4-cyclodiphosphate => 1-Hydroxy-2-methyl-2-butenyl 4-diphosphate. 2-C-Methyl-D-erythritol 2,4-cyclodiphosphate + 2 Reduced ferredoxin <=> 1-Hydroxy-2-methyl-2-butenyl 4-diphosphate + H2O + 2 Oxidized ferredoxin (R08689, EC 1.17.7.1). Catalysed by (E)-4-hydroxy-3-methylbut-2-enyl-diphosphate synthase: gcpE (WS1302). Alternatively: 1-Hydroxy-2-methyl-2-butenyl 4-diphosphate + H2O + Oxidized flavodoxin <=> 2-C-Methyl-D-erythritol 2,4-cyclodiphosphate + Reduced flavodoxin (R10859, EC 1.17.7.3). Catalysed by (E)-4-hydroxy-3-methylbut-2-enyl-diphosphate synthase: gcpE.
(7) 1-Hydroxy-2-methyl-2-butenyl 4-diphosphate => Isopentenyl diphosphate. 1-Hydroxy-2-methyl-2-butenyl 4-diphosphate + 2 Reduced ferredoxin + 2 H+ <=> Isopentenyl diphosphate + 2 Oxidized ferredoxin + H2O (R05884, EC 1.17.7.4). Catalysed by 4-hydroxy-3-methylbut-2-en-1-yl diphosphate reductase: WS1310.
(8) Isopentenyl diphosphate <=> Dimethylallyl diphosphate. Reaction R01123. No gene is listed for this step.

[C10-C20 isoprenoid biosynthesis, bacteria (module M00364, partly present)]
(1) Dimethylallyl diphosphate + Isopentenyl diphosphate => Geranyl diphosphate. Dimethylallyl diphosphate + Isopentenyl diphosphate <=> Diphosphate + Geranyl diphosphate (R01658, EC 2.5.1.1). Catalysed by farnesyl diphosphate synthase: ISPA (WS1679).
(2) Geranyl diphosphate + Isopentenyl diphosphate => trans,trans-Farnesyl diphosphate. Geranyl diphosphate + Isopentenyl diphosphate <=> Diphosphate + trans,trans-Farnesyl diphosphate (R02003, EC 2.5.1.10). Catalysed by farnesyl diphosphate synthase: ISPA.
(3) trans,trans-Farnesyl diphosphate + Isopentenyl diphosphate => Geranylgeranyl diphosphate. Reaction R02061. No gene is listed for this step.

[Further reactions]
trans-Anhydromevalonate 5-phosphate => Isopentenyl phosphate. trans-Anhydromevalonate 5-phosphate <=> Isopentenyl phosphate + CO2 (R12895, EC 4.1.1.126). Catalysed by flavin prenyltransferase: WS0611.
1-Hydroxy-2-methyl-2-butenyl 4-diphosphate => Dimethylallyl diphosphate. Dimethylallyl diphosphate + 2 Oxidized ferredoxin + H2O <=> 1-Hydroxy-2-methyl-2-butenyl 4-diphosphate + 2 Reduced ferredoxin + 2 H+ (R08210, EC 1.17.7.4). Catalysed by 4-hydroxy-3-methylbut-2-en-1-yl diphosphate reductase: WS1310.
trans,trans-Farnesyl diphosphate => di-trans,poly-cis-Undecaprenyl diphosphate. trans,trans-Farnesyl diphosphate + 8 Isopentenyl diphosphate <=> di-trans,poly-cis-Undecaprenyl diphosphate + 8 Diphosphate (R06447, EC 2.5.1.31). Catalysed by undecaprenyl diphosphate synthase: UPPS (WS2058).
trans,trans-Farnesyl diphosphate => all-trans-Octaprenyl diphosphate. trans,trans-Farnesyl diphosphate + 5 Isopentenyl diphosphate <=> all-trans-Octaprenyl diphosphate + 5 Diphosphate (R09248, EC 2.5.1.90). Catalysed by octaprenyl-diphosphate synthase: WS1582.

[Compounds on the reference map, across all species]
Pyruvate; Acetyl-CoA; D-Glyceraldehyde 3-phosphate; Isopentenyl diphosphate; Dimethylallyl diphosphate; Acetoacetyl-CoA; Geranyl diphosphate; Geranylgeranyl diphosphate; (S)-3-Hydroxy-3-methylglutaryl-CoA; (R)-Mevalonate; trans,trans-Farnesyl diphosphate; (R)-5-Phosphomevalonate; (2E,6E)-Farnesol; (R)-5-Diphosphomevalonate; all-trans-Hexaprenyl diphosphate; cis-1,4-Polyisoprene; 2-trans,6-trans-Farnesal; all-trans-Nonaprenyl diphosphate; all-trans-Octaprenyl diphosphate; all-trans-Heptaprenyl diphosphate; all-trans-Pentaprenyl diphosphate; Protein C-terminal S-farnesyl-L-cysteine; di-trans,poly-cis-Undecaprenyl diphosphate; Protein C-terminal S-farnesyl-L-cysteine methyl ester; Phytyl diphosphate; ditrans,polycis-Polyprenyl diphosphate; Polyprenol; 2-C-Methyl-D-erythritol 4-phosphate; 4-(Cytidine 5'-diphospho)-2-C-methyl-D-erythritol; 2-Phospho-4-(cytidine 5'-diphospho)-2-C-methyl-D-erythritol; 1-Deoxy-D-xylulose 5-phosphate; 2-C-Methyl-D-erythritol 2,4-cyclodiphosphate; 1-Hydroxy-2-methyl-2-butenyl 4-diphosphate; Isoprene; 2-cis,6-trans-Farnesyl diphosphate; all-trans-Decaprenyl diphosphate; trans,octacis-Decaprenyl diphosphate; Farnesylcysteine; 2-cis,6-cis-Farnesyl diphosphate; tritrans,heptacis-Undecaprenyl diphosphate; trans,polycis-Polyprenyl diphosphate; S-Farnesyl protein; trans,trans-Farnesyl phosphate; Isopentenyl phosphate; (R)-Mevalonate 3-phosphate; (R)-Mevalonate 3,5-bisphosphate; trans-Anhydromevalonate 5-phosphate

[Related pathways]
Glycolysis / Gluconeogenesis; Ubiquinone and other terpenoid-quinone biosynthesis; Cysteine and methionine metabolism
